# A0A8J8Y8J8
Organism: Rattus norvegicus (translated from human by orthology)
Evidence: text mining, prediction, high-throughput screens or automatic expansion of pathway diagrams; not curated as such by hand
Identifier: A0A8J8Y8J8

Text-mined or predicted regulation:
1. A6HTZ6 induces transcription of A0A8J8Y8J8 [ExTRI; PMID 11369700]
2. Mitf induces transcription of A0A8J8Y8J8 [ARACNe-GTEx, ExTRI, PAZAR, DoRothEA confidence D; PMID 17105730]
3. Nr4a1 (Nuclear receptor subfamily 4 group A member 1) induces transcription of A0A8J8Y8J8 [ExTRI; PMID 23836374]
4. Rel induces transcription of A0A8J8Y8J8 [ExTRI; PMID 11922943]
5. Spi1 induces transcription of A0A8J8Y8J8 [ExTRI, PAZAR, DoRothEA confidence D; PMID 11369700]
6. Transcription factors without a cited paper, each regulates transcription of A0A8J8Y8J8: A0A8I5ZMQ8, E2f4, Egr1, Esr1, Foxa1, Gata3, Runx1, Tfap2c [PAZAR, DoRothEA confidence D]; A0A8I6AEB9, Sox13 [ReMap, DoRothEA confidence D]; Ets1 [JASPAR, PAZAR, DoRothEA confidence C]